# Protein modification > acetylation > NatB N-terminal acetylase complex > auxiliary component NAA25

Organism: Avicennia marina
Source: MapMan bin assignment (PLAZA 5.0)

Genes assigned to this bin (1):
- MSTRG.12688

Identifier: 18.2.2.2
Parent bin: Protein modification > acetylation > NatB N-terminal acetylase complex
